MapMan bin: Lipid metabolism > lipid degradation > glycerol metabolism > glycerol-3-phosphatase
Species: Daucus carota
Database: MapMan bin assignment (PLAZA 5.0)
Identifier: 5.7.4.1
Parent bin: Lipid metabolism > lipid degradation > glycerol metabolism

Genes assigned to this bin (1):
- DCAR_014698
